Organism: Amborella trichopoda
Source: MapMan bin assignment (PLAZA 5.0)

Genes assigned to this bin (1):
- ATR1128G016

MapMan bin: Coenzyme metabolism > molybdenum cofactor biosynthesis > molybdopterin biosynthesis > sulphurylase (CNX5)
Identifier: 7.1.2.1
Parent bin: Coenzyme metabolism > molybdenum cofactor biosynthesis > molybdopterin biosynthesis
